Coenzyme metabolism > iron-sulfur cluster assembly machinery > plastidial SUF system > transfer phase
Petunia axillaris, MapMan bin assignment (PLAZA 5.0)

Identifier: 7.11.1.2
Parent bin: Coenzyme metabolism > iron-sulfur cluster assembly machinery > plastidial SUF system
Child terms with annotated genes: Coenzyme metabolism > iron-sulfur cluster assembly machinery > plastidial SUF system > transfer phase > scaffold protein (SUF-A) (1); Coenzyme metabolism > iron-sulfur cluster assembly machinery > plastidial SUF system > transfer phase > scaffold protein (NFU1/2/3) (4); Coenzyme metabolism > iron-sulfur cluster assembly machinery > plastidial SUF system > transfer phase > scaffold protein (HCF101) (1); Coenzyme metabolism > iron-sulfur cluster assembly machinery > plastidial SUF system > transfer phase > assembly factor (IBA57) (2); Coenzyme metabolism > iron-sulfur cluster assembly machinery > plastidial SUF system > transfer phase > redox-dependent regulator (BolA4) (1); Coenzyme metabolism > iron-sulfur cluster assembly machinery > plastidial SUF system > transfer phase > redox-dependent regulator (BolA2) (1)

Coenzyme metabolism > iron-sulfur cluster assembly machinery > plastidial SUF system > transfer phase > scaffold protein (SUF-A) (1):
Peaxi162Scf00167g00513

Coenzyme metabolism > iron-sulfur cluster assembly machinery > plastidial SUF system > transfer phase > scaffold protein (NFU1/2/3) (4):
Peaxi162Scf00011g00933, Peaxi162Scf00770g00013, Peaxi162Scf00002g02411, Peaxi162Scf00462g00042

Coenzyme metabolism > iron-sulfur cluster assembly machinery > plastidial SUF system > transfer phase > scaffold protein (HCF101) (1):
Peaxi162Scf00546g00322

Coenzyme metabolism > iron-sulfur cluster assembly machinery > plastidial SUF system > transfer phase > assembly factor (IBA57) (2):
Peaxi162Scf00011g00531, Peaxi162Scf00017g02640

Coenzyme metabolism > iron-sulfur cluster assembly machinery > plastidial SUF system > transfer phase > redox-dependent regulator (BolA4) (1):
Peaxi162Scf00516g00428

Coenzyme metabolism > iron-sulfur cluster assembly machinery > plastidial SUF system > transfer phase > redox-dependent regulator (BolA2) (1):
Peaxi162Scf00025g02217
